Phytohormone action > signalling peptides > NCRP (non-cysteine-rich-peptide) category > CIF-peptide activity > CIF/TWS1-peptide receptor (GSO)
Oryza sativa Kitaake, MapMan bin assignment (PLAZA 5.0)

Identifier: 11.10.1.4.3
Parent bin: Phytohormone action > signalling peptides > NCRP (non-cysteine-rich-peptide) category > CIF-peptide activity

Genes assigned to this bin (2):
- OsKitaake07g151100
- OsKitaake05g052000
